Organism: Craterilacuibacter sinensis. Proteins placed by automatic annotation (unreviewed entries).

Sub-pathway: CO(2) and NH(3) from urea (urease route)
Step 1 of 1: urease (EC 3.5.1.5). Genes: ureB (GQF02_08765, A0A845BL96), ureA (GQF02_08760, A0A845BRF7), ureC (GQF02_08770, A0A845BX30)
  urea + 2 H2O + H(+) = hydrogencarbonate + 2 NH4(+) [RHEA:20557]

Pathway: urea degradation (nitrogen metabolism) in Craterilacuibacter sinensis.
